UDP-alpha-D-glucuronate biosynthesis in Neiella marina

Class: Nucleotide-sugar biosynthesis. Proteins placed by automatic annotation (unreviewed entries).

Sub-pathway: UDP-alpha-D-glucuronate from UDP-alpha-D-glucose
Step 1 of 1: UDP-glucose 6-dehydrogenase (EC 1.1.1.22). Genes: GCM10011369_28800 (A0A8J2U7Y5)
  UDP-alpha-D-glucose + 2 NAD(+) + H2O = UDP-alpha-D-glucuronate + 2 NADH + 3 H(+) [RHEA:23596]
